Target: HBA1
Organism: Homo sapiens
Evidence: text mining, prediction, high-throughput screens or automatic expansion of pathway diagrams; not curated as such by hand
Identifier: P69905
Protein name: Hemoglobin subunit alpha

Text-mined or predicted regulation:
1. CTCF (Transcriptional repressor CTCF) induces transcription of HBA1 [ExTRI; PMID 16478981]
2. FLI1 (Friend leukemia integration 1 transcription factor) induces transcription of HBA1 [ExTRI; PMID 19282832]
3. FOSB+JUN complex induces transcription of HBA1 [ExTRI; PMID 12920035]
4. FOSB+JUNB complex induces transcription of HBA1 [ExTRI; PMID 12920035]
5. FOSB+JUND complex induces transcription of HBA1 [ExTRI; PMID 12920035]
6. FOSL1+JUN complex induces transcription of HBA1 [ExTRI; PMID 12920035]
7. FOSL1+JUNB complex induces transcription of HBA1 [ExTRI; PMID 12920035]
8. FOSL1+JUND complex induces transcription of HBA1 [ExTRI; PMID 12920035]
9. FOSL2+JUN complex induces transcription of HBA1 [ExTRI; PMID 12920035]
10. FOSL2+JUNB complex induces transcription of HBA1 [ExTRI; PMID 12920035]
11. FOSL2+JUND complex induces transcription of HBA1 [ExTRI; PMID 12920035]
12. FOS+JUN complex induces transcription of HBA1 [ExTRI; PMID 12920035]
13. FOS+JUNB complex induces transcription of HBA1 [ExTRI; PMID 12920035]
14. FOS+JUND complex induces transcription of HBA1 [ExTRI; PMID 12920035]
15. HESX1 (Homeobox expressed in ES cells 1) induces transcription of HBA1 [ExTRI; PMID 19282832]
16. JUN complex induces transcription of HBA1 [ExTRI; PMID 12920035]
17. JUN (Transcription factor Jun) induces transcription of HBA1 [ExTRI; PMID 24336657]
18. JUNB complex induces transcription of HBA1 [ExTRI; PMID 12920035]
19. JUNB+JUND complex induces transcription of HBA1 [ExTRI; PMID 12920035]
20. JUND complex induces transcription of HBA1 [ExTRI; PMID 12920035]
21. JUN+JUNB complex induces transcription of HBA1 [ExTRI; PMID 12920035]
22. JUN+JUND complex induces transcription of HBA1 [ExTRI; PMID 12920035]
23. KLF1 (Krueppel-like factor 1) induces transcription of HBA1 [ExTRI; PMID 21220744]
24. KLF3 (Krueppel-like factor 3) induces transcription of HBA1 [ExTRI; PMID 24885809]
25. MIXL1 (Homeobox protein MIXL1) induces transcription of HBA1 [GEREDB; PMID 12070013]
26. NFIC (Nuclear factor 1 C-type) induces transcription of HBA1 [ExTRI, RegNetwork, TRED, DoRothEA confidence D; PMID 7642653]
27. SP1 (Transcription factor Sp1) induces transcription of HBA1 [ExTRI; PMID 7638173]
28. Transcription factors without a cited paper, each regulates transcription of HBA1: EGR1, FOXA1, GATA3, STAT1, TP53 [PAZAR, DoRothEA confidence D]; FOXA2, HDAC2, HNF4A, HNF4G, RXRA [ENCODE-distal]